L-histidine biosynthesis in Dickeya dadantii 3937

Class: Amino-acid biosynthesis. Proteins placed by automatic annotation (unreviewed entries).

Sub-pathway: L-histidine from 5-phospho-alpha-D-ribose 1-diphosphate
Step 1 of 9: ATP phosphoribosyltransferase (EC 2.4.2.17). Genes: hisG (Dda3937_02972, E0SAP4)
  1-(5-phospho-beta-D-ribosyl)-ATP + diphosphate = 5-phospho-alpha-D-ribose 1-diphosphate + ATP [RHEA:18473]
Step 3 of 9: phosphoribosyl-AMP cyclohydrolase (EC 3.5.4.19); phosphoribosyl-ATP diphosphatase (EC 3.6.1.31). Genes: hisI (Dda3937_02979, E0SMZ8)
  1-(5-phospho-beta-D-ribosyl)-5'-AMP + H2O = 1-(5-phospho-beta-D-ribosyl)-5-[(5-phospho-beta-D-ribosylamino)methylideneamino]imidazole-4-carboxamide [RHEA:20049]
  1-(5-phospho-beta-D-ribosyl)-ATP + H2O = 1-(5-phospho-beta-D-ribosyl)-5'-AMP + diphosphate + H(+) [RHEA:22828]
Step 4 of 9: 1-(5-phosphoribosyl)-5-[(5-phosphoribosylamino)methylideneamino]imidazole-4-carboxamide isomerase (EC 5.3.1.16). Genes: hisA (Dda3937_02977, E0SN00)
  1-(5-phospho-beta-D-ribosyl)-5-[(5-phospho-beta-D-ribosylamino)methylideneamino]imidazole-4-carboxamide = 5-[(5-phospho-1-deoxy-D-ribulos-1-ylimino)methylamino]-1-(5-phospho-beta-D-ribosyl)imidazole-4-carboxamide [RHEA:15469]
Step 5 of 9: imidazole glycerol-phosphate synthase (EC 4.3.2.10). Genes: hisF (Dda3937_02978, E0SMZ9)
  5-[(5-phospho-1-deoxy-D-ribulos-1-ylimino)methylamino]-1-(5-phospho-beta-D-ribosyl)imidazole-4-carboxamide + L-glutamine = D-erythro-1-(imidazol-4-yl)glycerol 3-phosphate + 5-amino-1-(5-phospho-beta-D-ribosyl)imidazole-4-carboxamide + L-glutamate + H(+) [RHEA:24793]
Step 5 of 9: imidazole glycerol-phosphate synthase (EC 4.3.2.10); glutaminase (EC 3.5.1.2). Genes: hisH (Dda3937_02976, E0SN01)
  5-[(5-phospho-1-deoxy-D-ribulos-1-ylimino)methylamino]-1-(5-phospho-beta-D-ribosyl)imidazole-4-carboxamide + L-glutamine = D-erythro-1-(imidazol-4-yl)glycerol 3-phosphate + 5-amino-1-(5-phospho-beta-D-ribosyl)imidazole-4-carboxamide + L-glutamate + H(+) [RHEA:24793]
  L-glutamine + H2O = L-glutamate + NH4(+) [RHEA:15889]
Step 6 of 9: imidazoleglycerol-phosphate dehydratase (EC 4.2.1.19); histidinol-phosphatase (EC 3.1.3.15). Genes: hisB (Dda3937_02975, E0SN02)
  D-erythro-1-(imidazol-4-yl)glycerol 3-phosphate = 3-(imidazol-4-yl)-2-oxopropyl phosphate + H2O [RHEA:11040]
  L-histidinol phosphate + H2O = L-histidinol + phosphate [RHEA:14465]
Step 7 of 9: histidinol-phosphate transaminase (EC 2.6.1.9). Genes: hisC (Dda3937_02974, E0SN03)
  L-histidinol phosphate + 2-oxoglutarate = 3-(imidazol-4-yl)-2-oxopropyl phosphate + L-glutamate [RHEA:23744]
Step 9 of 9: histidinol dehydrogenase (EC 1.1.1.23). Genes: hisD (Dda3937_02973, E0SN04)
  L-histidinol + 2 NAD(+) + H2O = L-histidine + 2 NADH + 3 H(+) [RHEA:20641]
